XMP biosynthesis via salvage pathway in Celeribacter halophilus

Class: Purine metabolism. Proteins placed by automatic annotation (unreviewed entries).

Sub-pathway: XMP from xanthine
Step 1 of 1: xanthine phosphoribosyltransferase (EC 2.4.2.22); hypoxanthine phosphoribosyltransferase (EC 2.4.2.8). Genes: gpt (SAMN04488138_11812, A0A1I3VVH2)
  XMP + diphosphate = xanthine + 5-phospho-alpha-D-ribose 1-diphosphate [RHEA:10800]
  IMP + diphosphate = hypoxanthine + 5-phospho-alpha-D-ribose 1-diphosphate [RHEA:17973]
  GMP + diphosphate = guanine + 5-phospho-alpha-D-ribose 1-diphosphate [RHEA:25424]
